Lateral root initiation

Organism: Vicia faba var. faba
Source: Plant Reactome R-VFA-9030557; GO: lateral root development (GO:0048527)

Inferred computationally, by protein orthology, from the curated rice pathway; names of forms and residue numbers follow that pathway's proteins.

Part of: Lateral root development

Steps (the source gives no order; links and order are inferred where one step's product is used by another):

1. peptidyl-prolyl cis/trans isomerization of OsIAA11
Homologues of OsIAA11 => Homologues of OsIAA11
Compartment: nucleoplasm
Catalysed by: CYP2:IAA11, peptidyl-prolyl cis-trans isomerase activity (EC 5.2.1.8)
Where:
  Homologues of OsIAA11 = any of Vfaba.Hedin2.R1.3g072800, Vfaba.Hedin2.R1.3g082000, Vfaba.Hedin2.R1.3g062200
  CYP2:IAA11 = complex of Ghost homologue of CYP2, Homologues of OsIAA11
Followed by: step 2

2. Interaction of cis-trans OsIAA11 conformer with the TIR1
IAA + Homologues of OsIAA11 + Homologues of TIR1 => TIR1:IAA:cis-trans OsIAA11
Compartment: nucleoplasm
Where:
  IAA = indole-3-acetic acid
  Homologues of TIR1 = any of Vfaba.Hedin2.R1.3g103960, Vfaba.Hedin2.R1.5g159200
  TIR1:IAA:cis-trans OsIAA11 = complex of Homologues of TIR1, Homologues of OsIAA11, IAA
Followed by: step 3

3. Ubiquitination and degradation of cis-trans OsIAA11 conformer
Inputs: TIR1:IAA:cis-trans OsIAA11
Compartment: nucleoplasm

Members (5): Vfaba.Hedin2.R1.3g062200, Vfaba.Hedin2.R1.3g072800, Vfaba.Hedin2.R1.3g082000, Vfaba.Hedin2.R1.3g103960, Vfaba.Hedin2.R1.5g159200